A KEGG organism pathway
Organism: Nymphaea colorata (blue-petal water lily) (Eukaryotes > Plants > Basal angiosperms > Water-lily family)
The steps and any description are KEGG's general ones. This genome's genes are matched to them by orthology.

[Reaction sequence 1 (genes listed for only part of it)]
(1) (9Z,12Z,15Z)-Octadecatrienoic acid => 13(S)-HPOT. (9Z,12Z,15Z)-Octadecatrienoic acid + Oxygen <=> 13(S)-HPOT (R07869, EC 1.13.11.12). Catalysed by lipoxygenase: 116254375, 116246061, 116248569, 116259457.
(2) 13(S)-HPOT => (9Z,15Z)-(13S)-12,13-Epoxyoctadeca-9,11,15-trienoic acid. 13(S)-HPOT <=> (9Z,15Z)-(13S)-12,13-Epoxyoctadeca-9,11,15-trienoic acid + H2O (R07863, EC 4.2.1.92). Catalysed by hydroperoxide dehydratase: 116251093, 116253555, 116247140, 116248313.
(3) (9Z,15Z)-(13S)-12,13-Epoxyoctadeca-9,11,15-trienoic acid <=> (9S,13S,15Z)-12-Oxophyto-10,15-dienoate (R03402, EC 5.3.99.6). Catalysed by allene oxide cyclase: 116263940, 116263969, 116264569, 116264876, 116249215.
(4) (9S,13S,15Z)-12-Oxophyto-10,15-dienoate => (9S,13S,15Z)-12-Oxo-10,11-dihydrophyto-15-enoate. (9S,13S,15Z)-12-Oxo-10,11-dihydrophyto-15-enoate + NADP+ <=> (9S,13S,15Z)-12-Oxophyto-10,15-dienoate + NADPH + H+ (R03401, EC 1.3.1.42). Catalysed by 12-oxophytodienoic acid reductase: 116250197, 116250220, 116263121, 116246099, 116246127, 116256906, 116256913.
(5) (9S,13S,15Z)-12-Oxo-10,11-dihydrophyto-15-enoate => OPC8-CoA. ATP + (9S,13S,15Z)-12-Oxo-10,11-dihydrophyto-15-enoate + CoA <=> AMP + Diphosphate + OPC8-CoA (R07887, EC 6.2.1.-). Catalysed by OPC-8:0 CoA ligase 1: 116253285, 116253286, 116266558, 116267097, 116258011.
(6) OPC8-CoA => trans-2-Enoyl-OPC8-CoA. OPC8-CoA + FAD <=> trans-2-Enoyl-OPC8-CoA + FADH2 (R07888, EC 1.3.3.6). Catalysed by acyl-CoA oxidase: 116252729, 116252984, 116244843, 116245310, 116259252.
(7) trans-2-Enoyl-OPC8-CoA => 3-Oxo-OPC8-CoA. 3-Hydroxy-OPC8-CoA <=> trans-2-Enoyl-OPC8-CoA + H2O (R07889, EC 4.2.1.17). Catalysed by enoyl-CoA hydratase/3-hydroxyacyl-CoA dehydrogenase: 116261219, 116262432. Alternatively: 3-Hydroxy-OPC8-CoA + NAD+ <=> 3-Oxo-OPC8-CoA + NADH + H+ (R07890, EC 1.1.1.211, 1.1.1.35). Catalysed by enoyl-CoA hydratase/3-hydroxyacyl-CoA dehydrogenase: 116261219, 116262432.
(8) 3-Oxo-OPC8-CoA => OPC6-CoA. OPC6-CoA + Acetyl-CoA <=> CoA + 3-Oxo-OPC8-CoA (R07891, EC 2.3.1.16). Catalysed by acetyl-CoA acyltransferase 1: 116253541, 116265507, 116245061.
(9) OPC6-CoA => trans-2-Enoyl-OPC6-CoA. OPC6-CoA + FAD <=> trans-2-Enoyl-OPC6-CoA + FADH2 (R07892, EC 1.3.3.6). Catalysed by acyl-CoA oxidase: 116252729, 116252984, 116244843, 116245310, 116259252.
(10) trans-2-Enoyl-OPC6-CoA => 3-Oxo-OPC6-CoA. 3-Hydroxy-OPC6-CoA <=> trans-2-Enoyl-OPC6-CoA + H2O (R07893, EC 4.2.1.17). Catalysed by enoyl-CoA hydratase/3-hydroxyacyl-CoA dehydrogenase: 116261219, 116262432. Alternatively: 3-Hydroxy-OPC6-CoA + NAD+ <=> 3-Oxo-OPC6-CoA + NADH + H+ (R07894, EC 1.1.1.211, 1.1.1.35). Catalysed by enoyl-CoA hydratase/3-hydroxyacyl-CoA dehydrogenase: 116261219, 116262432.
(11) 3-Oxo-OPC6-CoA => OPC4-CoA. OPC4-CoA + Acetyl-CoA <=> CoA + 3-Oxo-OPC6-CoA (R07895, EC 2.3.1.16). Catalysed by acetyl-CoA acyltransferase 1: 116253541, 116265507, 116245061.
(12) OPC4-CoA => trans-2-Enoyl-OPC4-CoA. OPC4-CoA + FAD <=> trans-2-Enoyl-OPC4-CoA + FADH2 (R07896, EC 1.3.3.6). Catalysed by acyl-CoA oxidase: 116252729, 116252984, 116244843, 116245310, 116259252.
(13) trans-2-Enoyl-OPC4-CoA => 3-Oxo-OPC4-CoA. 3-Hydroxy-OPC4-CoA <=> trans-2-Enoyl-OPC4-CoA + H2O (R07897, EC 4.2.1.17). Catalysed by enoyl-CoA hydratase/3-hydroxyacyl-CoA dehydrogenase: 116261219, 116262432. Alternatively: 3-Hydroxy-OPC4-CoA + NAD+ <=> 3-Oxo-OPC4-CoA + NADH + H+ (R07898, EC 1.1.1.211, 1.1.1.35). Catalysed by enoyl-CoA hydratase/3-hydroxyacyl-CoA dehydrogenase: 116261219, 116262432.
(14) 3-Oxo-OPC4-CoA => (+)-7-Isojasmonic acid CoA. (+)-7-Isojasmonic acid CoA + Acetyl-CoA <=> CoA + 3-Oxo-OPC4-CoA (R07899, EC 2.3.1.16). Catalysed by acetyl-CoA acyltransferase 1: 116253541, 116265507, 116245061.
(15) (+)-7-Isojasmonic acid CoA => (+)-7-Isojasmonic acid. Reaction R07902. No gene is listed for this step.

[Further reactions]
* (9Z,12Z,15Z)-Octadecatrienoic acid => 9(S)-HPOT. (9Z,12Z,15Z)-Octadecatrienoic acid + Oxygen <=> 9(S)-HPOT (R07864, EC 1.13.11.12). Catalysed by lipoxygenase: 116254375, 116246061, 116248569, 116259457.
* 9(S)-HPOT => 9,10-EOT. 9(S)-HPOT <=> 9,10-EOT + H2O (R07865, EC 4.2.1.92). Catalysed by hydroperoxide dehydratase: 116251093, 116253555, 116247140, 116248313.
* 9(S)-HPOT => 3,6-Nonadienal + 9-Oxononanoic acid. 9(S)-HPOT <=> 9-Oxononanoic acid + 3,6-Nonadienal (R07868). Catalysed by hydroperoxide lyase: 116257084.
* (9Z,12Z,15Z)-Octadecatrienoic acid => 2(R)-HPOT. (9Z,12Z,15Z)-Octadecatrienoic acid + Oxygen <=> 2(R)-HPOT (R12775, EC 1.13.11.92). Catalysed by fatty acid alpha-dioxygenase: 116249773.
* 13(S)-HPOT => 3-Hexenal + 12-Oxo-9(Z)-dodecenoic acid. 13(S)-HPOT <=> 12-Oxo-9(Z)-dodecenoic acid + 3-Hexenal (R07870). Catalysed by hydroperoxide lyase: 116257084.
* 3-Hexenal => 3-Hexenol. 3-Hexenal + NADH + H+ <=> 3-Hexenol + NAD+ (R10783, EC 1.1.1.1). Catalysed by alcohol dehydrogenase class-P: 116261547, 116261553, 116266018, 116266659, 116266856, 116266857, 116247821, 116247825, 116248570, 116248578.
* 9-Hydroxy-12-oxo-10(E),15(Z)-octadecadienoic acid => 9-Hydroxy-12-oxo-15(Z)-octadecenoic acid. 9-Hydroxy-12-oxo-10(E),15(Z)-octadecadienoic acid + NADPH + H+ <=> 9-Hydroxy-12-oxo-15(Z)-octadecenoic acid + NADP+ (R12141, EC 1.3.1.-). Catalysed by chloroplastic oxoene reductase: 116251062, 116247090, 116248248, 116248873.
* Phosphatidylcholine => (9Z,12Z,15Z)-Octadecatrienoic acid. Phosphatidylcholine + H2O <=> 1-Acyl-sn-glycero-3-phosphocholine + (9Z,12Z,15Z)-Octadecatrienoic acid (R07859, EC 3.1.1.4). Catalysed by secretory phospholipase A2: 116262804, 116258519; TAG lipase / steryl ester hydrolase / phospholipase A2 / LPA acyltransferase: 116248387.
* Phosphatidylcholine => (9Z,12Z,15Z)-Octadecatrienoic acid. Phosphatidylcholine + H2O <=> 2-Acyl-sn-glycero-3-phosphocholine + (9Z,12Z,15Z)-Octadecatrienoic acid (R07860, EC 3.1.1.32). Catalysed by phospholipase A1: 116260744, 116267531.

Name of this pathway: alpha-Linolenic acid metabolism - Nymphaea colorata (blue-petal water lily)
KEGG pathway ncol00592
Class: Metabolism > Lipid metabolism

[Modules complete in this genome]
* Jasmonic acid biosynthesis (M00113)
